Alanine, aspartate and glutamate metabolism in Pseudovibrio sp. (strain FO-BEG1)
Subsystem of Path2Models BMID000000140800, a genome-scale metabolic model of Pseudovibrio sp. (strain FO-BEG1). It holds 28 reactions and 29 genes.
The model assigns no subsystems; reactions are grouped by the KEGG pathway of their KEGG reaction, so a group may be only a fragment of its pathway. Arrows are two-way because the pipeline did not curate directions.

1. 5-phosphoribosylamine:diphosphate phospho-alpha-D-ribosyltransferase (glutamate-amidating), EC 2.4.2.14
   H2O + L-glutamine zwitterion + 5-phosphoribosyl diphosphate <=> diphosphate(3-) + 5-phosphonato-D-ribosylaminium(1-) + L-glutamate  (intracellular)
   Genes: PSE_2709
   KEGG R01072

2. hydrogen-carbonate:L-glutamine amido-ligase (ADP-forming, carbamate-phosphorylating), EC 6.3.5.5
   H2O + 2 ATP + L-glutamine zwitterion + bicarbonate <=> 2 H(+) + carbamoyl phosphate(2-) + 2 ADP + L-glutamate + phosphate  (intracellular)
   Genes: PSE_4360 or PSE_4365
   KEGG R00575

3. carbamoyl-phosphate:L-aspartate carbamoyltransferase, EC 2.1.3.2
   H(+) + N-carbamoyl-L-aspartate(2-) + phosphate <=> carbamoyl phosphate(2-) + L-aspartate(1-)  (intracellular)
   Genes: PSE_3779
   KEGG R01397

4. IMP:L-aspartate ligase (GDP-forming), EC 6.3.4.4
   H(+) + IMP(2-) + L-aspartate(1-) + GTP <=> 2 H(+) + GDP(2-) + N(6)-(1,2-dicarboxylatoethyl)-AMP(4-) + phosphate  (intracellular)
   Genes: PSE_4667
   KEGG R01135

5. N6-(1,2-dicarboxyethyl)AMP AMP-lyase (fumarate-forming), EC 4.3.2.2
   AMP + fumarate(2-) <=> N(6)-(1,2-dicarboxylatoethyl)-AMP(4-)  (intracellular)
   Genes: PSE_4753
   KEGG R01083

6. aspartate racemase, EC 5.1.1.13
   D-aspartate(1-) <=> L-aspartate(1-)  (intracellular)
   Genes: PSE_0817
   KEGG R00491

7. L-Aspartic acid:oxygen oxidoreductase (deaminating), EC 1.4.3.15, 1.4.3.16, 1.4.3.2
   H2O + dioxygen + L-aspartate(1-) <=> NH4(+) + hydrogen peroxide + oxaloacetate  (intracellular)
   Genes: PSE_1622
   KEGG R00357

8. L-Alanine:NAD+ oxidoreductase (deaminating), EC 1.4.1.1
   H2O + L-alanine zwitterion + NAD(+) <=> H(+) + NADH(2-) + NH4(+) + pyruvate  (intracellular)
   Genes: PSE_4152
   KEGG R00396

9. Succinate-semialdehyde:NAD+ oxidoreductase, EC 1.2.1.16, 1.2.1.24
   2 H(+) + NADH(2-) + succinate(2-) <=> 4-oxobutanoate + H2O + NAD(+)  (intracellular)
   Genes: PSE_1912 or PSE_1953 or PSE_2586
   KEGG R00713

10. L-glutamate:NAD+ oxidoreductase (transaminating), EC 1.4.1.14
   H(+) + NADH(2-) + 2-oxoglutarate + L-glutamine zwitterion <=> NAD(+) + 2 L-glutamate  (intracellular)
   Genes: PSE_4789 or PSE_4790 or PSE_0548 or PSE_4381
   KEGG R00093

11. L-Aspartate:2-oxoglutarate aminotransferase, EC 2.6.1.1
   oxaloacetate + L-glutamate <=> 2-oxoglutarate + L-aspartate(1-)  (intracellular)
   Genes: PSE_4381
   KEGG R00355

12. L-Glutamate:NADP+ oxidoreductase (transaminating), EC 1.4.1.13
   H(+) + 2-oxoglutarate + L-glutamine zwitterion + NADPH <=> NADP(+) + 2 L-glutamate  (intracellular)
   Genes: PSE_4789 or PSE_4790 or PSE_0548 or PSE_4381
   KEGG R00114

13. L-glutamate:NAD+ oxidoreductase (deaminating), EC 1.4.1.2, 1.4.1.3, 1.4.1.4
   H2O + NAD(+) + L-glutamate <=> H(+) + NADH(2-) + NH4(+) + 2-oxoglutarate  (intracellular)
   Genes: PSE_0548 or PSE_4381 or PSE_4789 or PSE_4790
   KEGG R00243

14. L-Glutamate:NADP+ oxidoreductase (deaminating), EC 1.4.1.13, 1.4.1.2, 1.4.1.3, 1.4.1.4
   H2O + NADP(+) + L-glutamate <=> H(+) + NH4(+) + 2-oxoglutarate + NADPH  (intracellular)
   Genes: PSE_0548 or PSE_4381 or PSE_4789 or PSE_4790
   KEGG R00248

15. L-Alanine:2-oxoglutarate aminotransferase, EC 2.6.1.2
   pyruvate + L-glutamate <=> 2-oxoglutarate + L-alanine zwitterion  (intracellular)
   Genes: PSE_4152 or PSE_4381
   KEGG R00258

16. L-Alanine:glyoxylate aminotransferase, EC 2.6.1.44
   pyruvate + glycine <=> L-alanine zwitterion + glyoxylate  (intracellular)
   Genes: PSE_4152
   KEGG R00369

17. L-alanine:oxaloacetate aminotransferase, EC 2.6.1.12
   pyruvate + L-aspartate(1-) <=> L-alanine zwitterion + oxaloacetate  (intracellular)
   Genes: PSE_4152
   KEGG R00400

18. L-Glutamate:ammonia ligase (ADP-forming), EC 6.3.1.2
   H(+) + L-glutamine zwitterion + ADP + phosphate <=> NH4(+) + ATP + L-glutamate  (intracellular)
   Genes: PSE_1242 or PSE_3459 or PSE_3658 or PSE_4206 or PSE_p0346
   KEGG R00253

19. L-glutamate 1-carboxy-lyase (4-aminobutanoate-forming), EC 4.1.1.15, 4.1.1.19
   H(+) + L-glutamate <=> CO(2) + 4-aminobutanoate  (intracellular)
   Genes: PSE_5033
   KEGG R00261

20. Carbon-dioxide:ammonia ligase (ADP-forming,carbamate-phosphorylating), EC 6.3.4.16
   3 H(+) + carbamoyl phosphate(2-) + 2 ADP + phosphate <=> CO(2) + NH4(+) + H2O + 2 ATP  (intracellular)
   Genes: PSE_1307
   KEGG R00149

21. L-Glutamine amidohydrolase, EC 1.4.1.13, 1.4.7.1, 3.5.1.2, 3.5.1.38, 4.3.3.6, 6.3.5.4, 6.3.5.5
   H2O + L-glutamine zwitterion <=> NH4(+) + L-glutamate  (intracellular)
   Genes: PSE_1242 or PSE_3459 or PSE_3658 or PSE_4206 or PSE_p0346
   KEGG R00256

22. (S)-1-pyrroline-5-carboxylate:NAD+ oxidoreductase, EC 1.5.1.-, 1.5.1.12
   2 H2O + (S)-1-pyrroline-5-carboxylate + NAD(+) <=> H(+) + NADH(2-) + L-glutamate  (intracellular)
   Genes: PSE_1303
   KEGG R00707

23. (S)-1-pyrroline-5-carboxylate:NADP+ oxidoreductase, EC 1.5.1.12
   2 H2O + (S)-1-pyrroline-5-carboxylate + NADP(+) <=> H(+) + NADPH + L-glutamate  (intracellular)
   Genes: PSE_1303
   KEGG R00708

24. L-glutamine:D-fructose-6-phosphate isomerase (deaminating), EC 2.6.1.16
   L-glutamine zwitterion + beta-D-fructofuranose 6-phosphate(2-) <=> 2-ammonio-2-deoxy-D-glucopyranose 6-phosphate(1-) + L-glutamate  (intracellular)
   Genes: PSE_1394 or PSE_3346
   KEGG R00768

25. L-aspartate:L-glutamine amido-ligase (AMP-forming), EC 6.3.5.4
   H2O + ATP + L-glutamine zwitterion + L-aspartate(1-) <=> H(+) + diphosphate(3-) + AMP + L-asparagine zwitterion + L-glutamate  (intracellular)
   Genes: PSE_4789 or PSE_4790
   KEGG R00578

26. L-Citrulline:L-aspartate ligase (AMP-forming), EC 6.3.4.5
   H(+) + diphosphate(3-) + AMP + (N(omega)-L-arginino)succinate(1-) <=> L-citrulline zwitterion + ATP + L-aspartate(1-)  (intracellular)
   Genes: PSE_0153
   KEGG R01954

27. Succinate-semialdehyde:NADP+ oxidoreductase, EC 1.2.1.16, 1.2.1.79
   2 H(+) + succinate(2-) + NADPH <=> 4-oxobutanoate + H2O + NADP(+)  (intracellular)
   Genes: PSE_1912 or PSE_1953 or PSE_2586
   KEGG R00714

28. 2-(Nomega-L-arginino)succinate arginine-lyase (fumarate-forming), EC 4.3.2.1
   L-argininium(1+) + fumarate(2-) <=> (N(omega)-L-arginino)succinate(1-)  (intracellular)
   Genes: PSE_0256 or PSE_3643
   KEGG R01086

Genes: PSE_2709, PSE_4753, PSE_4667, PSE_4360, PSE_4365, PSE_3779, PSE_0817, PSE_1622, PSE_4381, PSE_0153, PSE_0256, PSE_3643, PSE_4152, PSE_1912, PSE_1953, PSE_2586, PSE_4789, PSE_4790, PSE_0548, PSE_5033, PSE_1242, PSE_3459, PSE_3658, PSE_4206, PSE_p0346, PSE_1303, PSE_1394, PSE_3346, PSE_1307